A KEGG organism pathway
Organism: Bufo gargarizans (Asiatic toad) (Eukaryotes > Animals > Amphibians > Anura)
Derived from the reference map by orthology, which does not show that the pathway is active here.

## Reactions
  UDP-alpha-D-galactose + Procollagen 5-hydroxy-L-lysine <=> UDP + 5-(D-Galactosyloxy)-L-lysine-procollagen (R03380, EC 2.4.1.50). Catalysed by collagen beta-1,O-galactosyltransferase: COLGALT1 (122929451), COLGALT2 (122943749), CERCAM (122946455).
  UDP-N-acetyl-D-galactosamine + [Protein]-L-serine <=> UDP + Tn antigen (R05907, EC 2.4.1.41). Catalysed by polypeptide N-acetylgalactosaminyltransferase: GALNT18 (122920288), GALNT16 (122921676), GALNTL6 (122924805), GALNT10 (122928398), GALNT9 (122928709), GALNT17 (122932258), 122932583, GALNT2 (122934390), GALNT14 (122936047), GALNT1 (122937901), 122938069, GALNT11 (122938659), GALNT12 (122938706), GALNT15 (122939115), GALNT7 (122940522), 122944646, 122944647, GALNT5 (122944782), GALNT13 (122944906), 122945137, 122945715.
  UDP-D-galactose + Tn antigen <=> UDP + Thomsen-Friedenreich antigen (R05908, EC 2.4.1.122). Catalysed by glycoprotein-N-acetylgalactosamine 3-beta-galactosyltransferase: 122931372, 122932183, 122932807, C1GALT1 (122938345); C1GALT1-specific chaperone 1: C1GALT1C1 (122919413).
  Dolichyl phosphate D-mannose + [Protein]-L-serine <=> Dolichyl phosphate + G13027 (R07620, EC 2.4.1.109). Catalysed by dolichyl-phosphate-mannose-protein mannosyltransferase: 122919941, POMT2 (122922755), POMT1 (122946296).
  UDP-D-xylose + G13051 <=> UDP + G03532 (R09290, EC 2.4.2.42). Catalysed by UDP-D-xylose:beta-D-glucoside alpha-1,3-D-xylosyltransferase: GXYLT1 (122927967), GXYLT2 (122943288).
  GDP-L-fucose + [Protein]-L-serine <=> GDP + G13052 (R09295, EC 2.4.1.221). Catalysed by peptide-O-fucosyltransferase: POFUT1 (122941311), POFUT2 (122944918).
  UDP-N-acetyl-D-glucosamine + G13052 <=> UDP + G13053 (R09296, EC 2.4.1.222). Catalysed by fringe: LFNG (122944905).
  CMP-N-acetylneuraminate + G13054 <=> CMP + G05914 (R09297, EC 2.4.3.6). Catalysed by N-acetyllactosaminide alpha-2,3-sialyltransferase (sialyltransferase 6): ST3GAL3 (122943549).
  CMP-N-acetylneuraminate + G13054 <=> CMP + G10982 (R09298, EC 2.4.3.1). Catalysed by beta-galactoside alpha-2,6-sialyltransferase (sialyltransferase 1): 122934932, 122935669, 122935754; beta-galactoside alpha-2,6-sialyltransferase (sialyltransferase 2): ST6GAL2 (122932146).
  UDP-D-galactose + G13053 <=> UDP + G13054 (R09299, EC 2.4.1.-). Catalysed by beta-1,4-galactosyltransferase 1: B4GALT1 (122927900), 122928504; beta-1,4-galactosyltransferase 2: B4GALT2 (122923553); beta-1,4-galactosyltransferase 3: 122923865, 122928965, 122930596, 122930605, 122932313, 122932314.
  UDP-N-acetyl-D-glucosamine + [Protein]-L-serine <=> UDP + G12573 (R09304, EC 2.4.1.255). Catalysed by protein O-GlcNAc transferase: OGT (122919550); EGF domain-specific O-GlcNAc transferase: EOGT (122943931).
  UDP-D-glucose + [Protein]-L-serine <=> UDP + G13051 (R09315, EC 2.4.1.376). Catalysed by EGF-domain serine glucosyl/xylosyltransferase: POGLUT1 (122922824).
  UDP-D-glucose + G13052 <=> UDP + G10981 (R09316, EC 2.4.1.-). Catalysed by UDP-glucose:O-linked fucose beta-1,3-glucosyltransferase: B3GLCT (122931056).
  UDP-D-xylose + G03532 <=> UDP + G10913 (R12637, EC 2.4.2.62). Catalysed by xylosyl alpha-1,3-xylosyltransferase: XXYLT1 (122933959).

## Other genes on the map
  POFUT3 (122945895): peptide-O-fucosyltransferase [K09669; EC 2.4.1.221]
  POFUT4 (122940602): peptide-O-fucosyltransferase [K11257; EC 2.4.1.221]

This pathway is Other types of O-glycan biosynthesis - Bufo gargarizans (Asiatic toad).
KEGG pathway bgar00514
Class: Metabolism > Glycan biosynthesis and metabolism

O-linked glycosylation is the attachment of monosaccharides to the hydroxyl groups of amino acids, mostly serine and threonine, and is found in eukaryotes, archaea and bacteria. O-glycans exhibit diverse types of modifications where the innermost monosaccharide is N-acetylgalactosamine (map00512), mannose in mammals (map00515), and others (this map) including N-acetylglucosamine, fucose, glucose, galactose, mannose in yeast and arabinose in plants.
